Organism: Alkalicella caledoniensis LB2, genome GCF_014467015.1 (Clostridia); 4 of 5 orthologous groups of one pathway present.

- DeoD, Purine-nucleoside phosphorylase (COG0813; EC 2.4.2.1): HYG86_RS11770 (WP_213165758.1, 237 aa)
- XapA, Purine nucleoside phosphorylase (COG0005; EC 2.4.2.1): HYG86_RS16145 (WP_213166592.1, 273 aa), HYG86_RS16150 (WP_213166593.1, 275 aa)
- Apt, Adenine/guanine phosphoribosyltransferases (COG0503; EC 2.4.2.7): HYG86_RS02915 (WP_213167452.1, 191 aa), HYG86_RS08875 (WP_281391316.1, 278 aa), HYG86_RS13720 (WP_213166154.1, 170 aa)
- HptA, Hypoxanthine-guanine phosphoribosyltransferase (COG0634; EC 2.4.2.8): HYG86_RS08740 (WP_213168906.1, 178 aa)
Not found in this genome: Hpt1 (COG2236)

Pathway or system: Purine salvage.
